Organism: Capsicum annuum
Source: MapMan bin assignment (PLAZA 5.0)

Genes assigned to this bin (2):
- CAN.G1347.2
- CAN.G1391.3

MapMan bin: DNA damage response > base excision repair (BER) > oxoguanine DNA glycosylase (OGG1)
Identifier: 14.5.2
Parent bin: DNA damage response > base excision repair (BER)
